Organism: Pseudidiomarina taiwanensis. Proteins placed by automatic annotation (unreviewed entries).

Sub-pathway: 2-hydroxy-3-oxobutyl phosphate from D-ribulose 5-phosphate
Step 1 of 1: 3,4-dihydroxy-2-butanone-4-phosphate synthase (EC 4.1.99.12). Genes: ribB (CWI83_03685, A0A432ZP25)
  D-ribulose 5-phosphate = (2S)-2-hydroxy-3-oxobutyl phosphate + formate + H(+) [RHEA:18457]

Sub-pathway: 5-amino-6-(D-ribitylamino)uracil from GTP
Step 2 of 4: diaminohydroxyphosphoribosylaminopyrimidine deaminase (EC 3.5.4.26); 5-amino-6-(5-phosphoribosylamino)uracil reductase (EC 1.1.1.193). Genes: ribD (CWI83_03690, A0A432ZNY4)
  2,5-diamino-6-hydroxy-4-(5-phosphoribosylamino)-pyrimidine + H2O + H(+) = 5-amino-6-(5-phospho-D-ribosylamino)uracil + NH4(+) [RHEA:21868]
  5-amino-6-(5-phospho-D-ribitylamino)uracil + NADP(+) = 5-amino-6-(5-phospho-D-ribosylamino)uracil + NADPH + H(+) [RHEA:17845]

Sub-pathway: riboflavin from 2-hydroxy-3-oxobutyl phosphate and 5-amino-6-(D-ribitylamino)uracil
Step 1 of 2: 6,7-dimethyl-8-ribityllumazine synthase (EC 2.5.1.78). Genes: ribH (CWI83_09765, A0A432ZCK7)
  (2S)-2-hydroxy-3-oxobutyl phosphate + 5-amino-6-(D-ribitylamino)uracil = 6,7-dimethyl-8-(1-D-ribityl)lumazine + phosphate + 2 H2O + H(+) [RHEA:26152]

Pathway: riboflavin biosynthesis (cofactor biosynthesis) in Pseudidiomarina taiwanensis.
